One subsystem of EMBL GEMs Cupriavidus gilardii CR3, a genome-scale metabolic model of Cupriavidus gilardii CR3: 4 reactions and 2 genes.
The model file names no subsystems; reactions are grouped by the subsystem or pathway that their identifiers have in BiGG, VMH, KEGG or MetaCyc, so a group may be only a fragment of its pathway.

- ATP + Deamino-NAD+ + L-Glutamine + H2O -> AMP + L-Glutamate + H+ + NAD+ + Diphosphate in the cytosol. Nicotinate-mononucleotide adenylyltransferase (EC 6.3.5.1), encoded by WP_053823008.1.
- H2O + NMN -> Phosphate + N Ribosylnicotinamide C11H15N2O5 in the cytosol. Nicotinamide ribonucleotide phosphohydrolase (EC 3.1.3.5), encoded by WP_053822783.1.
- ATP + Nicotinate D-ribonucleoside -> ADP + H+ + Nicotinate D-ribonucleotide in the cytosol. Nicotinate D-ribonucleotide synthase (ATP) (EC 2.7.1.173), encoded by WP_053822783.1.
- H2O + Nicotinate D-ribonucleotide -> Phosphate + Nicotinate D-ribonucleoside in the cytosol. 5'-nucleotidase (EC 3.1.3.5), no gene assigned.

Genes: WP_053823008.1, WP_053822783.1

Subsystem: NAD Metabolism